Organism: Amblyomma triste. Proteins placed by automatic annotation (unreviewed entries).

Sub-pathway: L-glutamate from L-proline
Step 2 of 2: L-glutamate gamma-semialdehyde dehydrogenase (EC 1.2.1.88). Genes: A0A023GLG8, A0A023GNF4
  L-glutamate 5-semialdehyde + NAD(+) + H2O = L-glutamate + NADH + 2 H(+) [RHEA:30235]

Pathway: L-proline degradation into L-glutamate (amino-acid degradation) in Amblyomma triste.
